Arginine biosynthesis in Salinilacihabitans rarus AD-4

Genome GCF_024296665.1 (Euryarchaeota); 11 of 12 orthologous groups present.

- ArgA, N-acetylglutamate synthase (COG1246; EC 2.3.1.1): NKG98_RS05490 (WP_254768657.1, 194 aa), NKG98_RS08295 (WP_254769187.1, 146 aa)
- ArgB, N-acetylglutamate kinase (COG0548; EC 2.7.2.8): NKG98_RS13420 (WP_254766426.1, 290 aa)
- ArgC, N-acetyl-gamma-glutamylphosphate reductase (COG0002; EC 1.2.1.38): NKG98_RS13415 (WP_254766425.1, 361 aa)
- ArgD, Acetylornithine aminotransferase (COG0160; EC 2.6.1.11): NKG98_RS04005 (WP_254768377.1, 450 aa)
- ArgD, Acetylornithine aminotransferase (COG4992; EC 2.6.1.11;EC 2.6.1.17): NKG98_RS13425 (WP_254766427.1, 388 aa)
- ArgE, Acetylornithine deacetylase (COG0624; EC 3.5.1.16): NKG98_RS00685 (WP_254767820.1, 425 aa), NKG98_RS13430 (WP_254766428.1, 378 aa), NKG98_RS13700 (WP_254766472.1, 418 aa), NKG98_RS14145 (WP_254766556.1, 358 aa), NKG98_RS14750 (WP_254766709.1, 412 aa), NKG98_RS16285 (WP_254767182.1, 376 aa)
- CarA, Carbamoylphosphate synthase small subunit (COG0505; EC 6.3.5.5): NKG98_RS16265 (WP_254767177.1, 358 aa)
- CarB, Carbamoylphosphate synthase large subunit (COG0458; EC 6.3.5.5): NKG98_RS09855 (WP_254765751.1, 1085 aa)
- ArgF, Ornithine carbamoyltransferase (COG0078; EC 2.1.3.3): NKG98_RS10260 (WP_254765831.1, 295 aa)
- ArgG, Argininosuccinate synthase (COG0137; EC 6.3.4.5): NKG98_RS13395 (WP_254766421.1, 414 aa)
- ArgH, Argininosuccinate lyase (COG0165; EC 4.3.2.1): NKG98_RS13400 (WP_254766422.1, 501 aa)
Not found in this genome: ArgJ (COG1364)
